Organism: Nostoc edaphicum CCNP1411. Proteins placed by automatic annotation (unreviewed entries).

Sub-pathway: L-serine from 3-phospho-D-glycerate
Step 1 of 3: phosphoglycerate dehydrogenase (EC 1.1.1.95); 2-oxoglutarate reductase (EC 1.1.1.399). Genes: HUN01_31625 (A0A7D7LJK8)
  (2R)-3-phosphoglycerate + NAD(+) = 3-phosphooxypyruvate + NADH + H(+) [RHEA:12641]
  (R)-2-hydroxyglutarate + NAD(+) = 2-oxoglutarate + NADH + H(+) [RHEA:49612]

Pathway: L-serine biosynthesis (amino-acid biosynthesis) in Nostoc edaphicum CCNP1411.
